One subsystem of 16bestgem Chordaria linearis, a genome-scale metabolic model of Chordaria linearis: 7 reactions and 16 genes.

1. (5Z)-(15S)-11alpha-hydroxy-9,15-dioxoprostanoate:NAD+
   15-dehydro-prostaglandin E2 + NAD(P)H + H+ → 13,14-dihydro-15-dehydro-prostaglandin E2 + NAD(P)+  (cytosol)
   Genes: C_linearis_contig17_4071_1

2. prostaglandin-endoperoxide synthase
   a reduced two electron carrier + arachidonate + 2 dioxygen → prostaglandin H2 + H2O + an oxidized electron carrier  (cytosol)
   Genes: C_linearis_contig6_13036_1

3. (5Z,13E)-(15S)-9alpha,11alpha-Epidioxy-15-hydroxyprosta-5,13-
   prostaglandin H2 → prostaglandin D2  (cytosol)
   Genes: (C_linearis_contig16_3786_1 and C_linearis_contig12_1828_1 and C_linearis_contig37_9370_1 and C_linearis_contig12_1827_1 and C_linearis_contig39_9723_1) or (C_linearis_contig12_1828_1 and C_linearis_contig12_1827_1) or (C_linearis_contig16_3786_1) or (C_linearis_contig39_9723_1) or (C_linearis_contig37_9370_1) or (C_linearis_contig23_5823_1) or (C_linearis_contig22_5596_1)

4. (5Z,13E)-(15S)-9alpha,11alpha-Epidioxy-15-hydroxyprosta-5,13-
   prostaglandin H2 → prostaglandin E2  (cytosol)
   Genes: (C_linearis_contig45_10923_1) or (C_linearis_contig16_3724_1) or (C_linearis_contig17_3991_1)

5. (5Z,13E)-(15S)-9alpha,11alpha,15-trihydroxyprosta-5,13-
   NADPH + prostaglandin E2 + H+ → prostaglandin F2α + NADP+  (cytosol)
   Genes: (C_linearis_contig17_3920_1) or (C_linearis_contig1_177_1)

6. (5Z,13E)-(15S)-9alpha,11alpha-Epidioxy-15-hydroxyprosta-5,13-
   prostaglandin H2 → prostaglandin I2  (cytosol)
   Genes: C_linearis_contig13_2512_1

7. prostamide F synthase
   a reduced thioredoxin + prostaglandin H2 → an oxidized thioredoxin + prostaglandin F2α  (cytosol)
   Genes: C_linearis_contig13_2554_1

Genes: C_linearis_contig17_4071_1, C_linearis_contig16_3786_1, C_linearis_contig12_1828_1, C_linearis_contig37_9370_1, C_linearis_contig12_1827_1, C_linearis_contig39_9723_1, C_linearis_contig23_5823_1, C_linearis_contig22_5596_1, C_linearis_contig45_10923_1, C_linearis_contig16_3724_1, C_linearis_contig17_3991_1, C_linearis_contig17_3920_1, C_linearis_contig1_177_1, C_linearis_contig6_13036_1, C_linearis_contig13_2512_1, C_linearis_contig13_2554_1

Subsystem: C20 prostanoid biosynthesis